Vitamin digestion and absorption - Muntiacus reevesi (Reeves' muntjac)
KEGG pathway mree04977
Organism: Muntiacus reevesi (Reeves' muntjac) (Eukaryotes > Animals > Mammals > Artiodactyla)
The steps and any description are KEGG's general ones. This genome's genes are matched to them by orthology.
Class: Organismal Systems > Digestive system

[Interactions and regulation (reference wiring, genes placed by orthology)]
  CUBN binds AMN.
  Cyanocobalamin/Methylcobalamin/Cobamide coenzyme binds the complex of CBLIF + CUBN.
  CBLIF binds Cyanocobalamin/Methylcobalamin/Cobamide coenzyme.
  CBLIF dissociates from Cyanocobalamin/Methylcobalamin/Cobamide coenzyme.
  Cyanocobalamin/Methylcobalamin/Cobamide coenzyme binds MMACHC.
  TCN2 binds Cyanocobalamin/Methylcobalamin/Cobamide coenzyme.
  Retinol binds RBP2.

[Genes]
  LRAT (136145710): phosphatidylcholine-retinol O-acyltransferase [K00678; EC 2.3.1.135]
  BTD (136173631): biotinidase [K01435; EC 3.5.1.12]
  ABCC1 (136160561): ATP-binding cassette, subfamily C (CFTR/MRP), member 1 [K05665; EC 7.6.2.3]
  ABCD4 (136171645): ATP-binding cassette, subfamily D (ALD), member 4 [K05678; EC 7.6.2.8]
  APOA1 (136174224): (RefSeq) apolipoprotein A-I [K08757]
  136175955: apolipoprotein A-I-like [K08757]
  APOA4 (136175301): apolipoprotein A-IV [K08760]
  AWAT2 (136154478): diacylglycerol O-acyltransferase 2-like protein 4 [K11156; EC 2.3.1.75, 2.3.1.76]
  SCARB1 (136145560): (RefSeq) scavenger receptor class B member 1 isoform X1 [K13885]
  PNLIP (136158333): pancreatic triacylglycerol lipase [K14073; EC 3.1.1.3]
  SLC5A6 (136163972): solute carrier family 5 (sodium-dependent multivitamin transporter), member 6 [K14386]
  APOB (136162759): (RefSeq) apolipoprotein B-100 [K14462]
  FOLH1 (136169068): glutamate carboxypeptidase II (folate hydrolase 1) [K14592; EC 3.4.17.21]
  SLC19A1 (136173314): solute carrier family 19 (folate transporter), member 1 [K14609]
  SLC19A3 (136163183): solute carrier family 19 (thiamine transporter), member 2/3 [K14610]
  SLC19A2 (136168338): solute carrier family 19 (thiamine transporter), member 2/3 [K14610]
  SLC23A1 (136156165): solute carrier family 23 (nucleobase transporter), member 1 [K14611]
  136170600: solute carrier family 23 (nucleobase transporter), member 1 [K14611]
  SLC46A1 (136148884): MFS transporter, PCFT/HCP family, solute carrier family 46 (folate transporter), member 1 [K14613]
  CBLIF (136174731): gastric intrinsic factor [K14615]
  CUBN (136159220): (RefSeq) cubilin [K14616]
  LMBRD1 (136150661): LMBR1 domain-containing protein 1 [K14617]
  MMACHC (136152788): cyanocobalamin reductase (cyanide-eliminating) / alkylcobalamin dealkylase [K14618; EC 1.16.1.6, 2.5.1.151]
  TCN2 (136145630): transcobalamin-2 [K14619]
  SLC52A3 (136157940): riboflavin transporter 2 [K14620]
  PLB1 (136163961): phospholipase B1, membrane-associated [K14621; EC 3.1.1.4, 3.1.1.5]
  RBP2 (136173644): retinol binding protein 2 [K14622]
  AMN (136147407): (RefSeq) protein amnionless [K18259]
